LPS core biosynthesis in Sagittula stellata E-37

Class: Bacterial outer membrane biogenesis. Proteins placed by automatic annotation (unreviewed entries).

Member: lipid IVA 3-deoxy-D-manno-octulosonic acid transferase (EC 2.4.99.12). Genes: SSE37_23119 (A3K069), SSE37_11869 (A3K3X6)
  lipid IVA (E. coli) + CMP-3-deoxy-beta-D-manno-octulosonate = alpha-Kdo-(2->6)-lipid IVA (E. coli) + CMP + H(+) [RHEA:28066]
